# Glycerolipid metabolism - Pieris rapae (cabbage white)
KEGG pathway prap00561
Organism: Pieris rapae (cabbage white) (Eukaryotes > Animals > Insects > Lepidoptera)
Genes are placed on KEGG's reference pathway by orthology. The organism may not use every step.
Class: Metabolism > Lipid metabolism

[Triacylglycerol biosynthesis (module M00089, complete in this genome)]
1) sn-Glycerol 3-phosphate => 1-Acyl-sn-glycerol 3-phosphate. sn-Glycerol 3-phosphate + Acyl-CoA <=> 1-Acyl-sn-glycerol 3-phosphate + CoA (R00851, EC 2.3.1.15). Catalysed by glycerol-3-phosphate O-acyltransferase 1/2: mino (111002886); glycerol-3-phosphate O-acyltransferase 3/4: Gpat4 (110995017).
2) 1-Acyl-sn-glycerol 3-phosphate => Phosphatidate. Phosphatidate + CoA <=> 1-Acyl-sn-glycerol 3-phosphate + Acyl-CoA (R02241, EC 2.3.1.51). Catalysed by lysophosphatidate acyltransferase: 110993738, 110993739, Agpat1 (111004338); lysocardiolipin and lysophospholipid acyltransferase: 110997997; lysophospholipid acyltransferase 1/2: oys (111004223); lysophosphatidic acid acyltransferase / lysophosphatidylinositol acyltransferase: 110997962.
3) Phosphatidate => 1,2-Diacyl-sn-glycerol. Phosphatidate + H2O <=> 1,2-Diacyl-sn-glycerol + Orthophosphate (R02239, EC 3.1.3.4). Catalysed by phospholipid phosphatase: 111001837, 110996273, 110999923, 110999924, 110999925, 110999943, 111004244; phosphatidate phosphatase LPIN: Lpin (110994882); diacylglycerol diphosphate phosphatase / phosphatidate phosphatase: Alg10 (110993702).
4) 1,2-Diacyl-sn-glycerol => Triacylglycerol. Triacylglycerol + CoA <=> 1,2-Diacyl-sn-glycerol + Acyl-CoA (R02251, EC 2.3.1.20). Catalysed by diacylglycerol O-acyltransferase 1: mdy (110991401).

[Acylglycerol degradation (module M00098, complete in this genome)]
1) Triacylglycerol => 1,2-Diacyl-sn-glycerol. Triacylglycerol + H2O <=> 1,2-Diacyl-sn-glycerol + Fatty acid (R02250, EC 3.1.1.3). Catalysed by pancreatic triacylglycerol lipase: 110998492, 110999065; pancreatic lipase-related protein 1: 110996388; gastric triacylglycerol lipase: 110999815.
2) 1,2-Diacyl-sn-glycerol => 1-Acylglycerol. 1,2-Diacyl-sn-glycerol + H2O <=> 1-Acylglycerol + Fatty acid (R02687, EC 3.1.1.3). Catalysed by pancreatic triacylglycerol lipase: 110998492, 110999065; pancreatic lipase-related protein 1: 110996388; gastric triacylglycerol lipase: 110999815.
3) 1-Acylglycerol => Glycerol. 1-Acylglycerol + H2O <=> Glycerol + Fatty acid (R01351, EC 3.1.1.23). Catalysed by abhydrolase domain-containing protein 16A: 110998156.

[Further reactions]
* Glycerol => sn-Glycerol 3-phosphate. ATP + Glycerol <=> ADP + sn-Glycerol 3-phosphate (R00847, EC 2.7.1.30). Catalysed by glycerol kinase: Gk2 (111000728), Gk-2 (110992676), Gk1 (110999039).
* 1-Acylglycerol => 1-Acyl-sn-glycerol 3-phosphate. ATP + 1-Acylglycerol <=> ADP + 1-Acyl-sn-glycerol 3-phosphate (R02757, EC 2.7.1.94). Catalysed by acylglycerol kinase: Mulk (110999257).
* 1-Acylglycerol => 1,2-Diacyl-sn-glycerol. Acyl-CoA + 1-Acylglycerol <=> CoA + 1,2-Diacyl-sn-glycerol (R03755, EC 2.3.1.22). Catalysed by 2-acylglycerol O-acyltransferase 1: 110996982.
* 1,2-Diacyl-sn-glycerol => Phosphatidate. ATP + 1,2-Diacyl-sn-glycerol <=> ADP + Phosphatidate (R02240, EC 2.7.1.107). Catalysed by diacylglycerol kinase (ATP): Dgkepsilon (110993614), 110993485, rdgA (110997025), Dgk (110997233), 110999501.
* 1-Acylglycerol => 1,2-Diacyl-sn-glycerol. 2,3-Dehydroacyl-CoA + 1-Acylglycerol <=> CoA + 1,2-Diacyl-sn-glycerol (R03756, EC 2.3.1.22). Catalysed by 2-acylglycerol O-acyltransferase 1: 110996982.
* Glycerol <=> D-Glyceraldehyde. Glycerol + NAD+ <=> D-Glyceraldehyde + NADH + H+ (R01036, EC 1.1.1.21). Catalysed by aldehyde reductase: 110995022, 110996123.
* D-Glyceraldehyde <=> D-Glycerate. D-Glyceraldehyde + NAD+ + H2O <=> D-Glycerate + NADH + H+ (R01752, EC 1.2.1.3). Catalysed by aldehyde dehydrogenase (NAD+): 111000584, 111003208, 111003209, 110992247, 110997655; aldehyde dehydrogenase family 7 member A1: Aldh7A1 (110996914).
* D-Glycerate => 2-Phospho-D-glycerate. D-Glycerate + ATP <=> 2-Phospho-D-glycerate + ADP (R08572, EC 2.7.1.165). Catalysed by glycerate 2-kinase: 110998693.
* Glycerol <=> D-Glyceraldehyde. Glycerol + NADP+ <=> D-Glyceraldehyde + NADPH + H+ (R01041, EC 1.1.1.2, 1.1.1.21). Catalysed by alcohol dehydrogenase (NADP+): 110993075, 110993101; aldehyde reductase: 110995022, 110996123.

[Modules complete in this genome]
* Acylglycerol degradation (M00098)
* Triacylglycerol biosynthesis (M00089)
